# Monobactam biosynthesis - Sphingomonas taxi
KEGG pathway stax00261
Organism: Sphingomonas taxi (Prokaryotes > Bacteria > Alphaproteobacteria > Sphingomonas)
The steps and any description are KEGG's general ones. This genome's genes are matched to them by orthology.
Class: Metabolism > Biosynthesis of other secondary metabolites

Monobactams are beta-lactam antibiotics containing a monocyclic beta-lactam nucleus, which is structurally different from penicillin and cephalosporin core structures with another fused ring. This diagram shows biosynthesis of nocardicin A, a naturally occurring monobactam, via the pentapeptide formed by condensation of L-4-hydroxyphenylglycine (L-pHPG), L-arginine and L-serine. Other naturally occurring monobactams are also shown but the biosynthetic pathway is not yet fully characterized. Sulfazecin and other 3-aminomonobactamic acid derivatives are derived from serine or threonine, and tabtoxinine-beta-lactam is a phytotoxin. Aztreonam, a synthetic monobactam originally isolated as SQ 26,180 from Chromobacterium violaceum, is the first clinically used monobactam.

## Reactions
L-Aspartate => 4-Phospho-L-aspartate. ATP + L-Aspartate <=> ADP + 4-Phospho-L-aspartate (R00480, EC 2.7.2.4). Catalysed by aspartate kinase: MC45_15450.
Sulfate => Adenylyl sulfate. ATP + Sulfate <=> Diphosphate + Adenylyl sulfate (R00529, EC 2.7.7.4). Catalysed by bifunctional enzyme CysN/CysC: MC45_02385; sulfate adenylyltransferase subunit 2: MC45_02390.
Pyruvate + L-Aspartate 4-semialdehyde => (2S,4S)-4-Hydroxy-2,3,4,5-tetrahydrodipicolinate. L-Aspartate 4-semialdehyde + Pyruvate <=> (2S,4S)-4-Hydroxy-2,3,4,5-tetrahydrodipicolinate + H2O (R10147, EC 4.3.3.7). Catalysed by 4-hydroxy-tetrahydrodipicolinate synthase: MC45_00305, MC45_02770.
(2S,4S)-4-Hydroxy-2,3,4,5-tetrahydrodipicolinate => 2,3,4,5-Tetrahydrodipicolinate. 2,3,4,5-Tetrahydrodipicolinate + NAD+ + H2O <=> (2S,4S)-4-Hydroxy-2,3,4,5-tetrahydrodipicolinate + NADH + H+ (R04198, EC 1.17.1.8). Catalysed by 4-hydroxy-tetrahydrodipicolinate reductase: MC45_11160.
(2S,4S)-4-Hydroxy-2,3,4,5-tetrahydrodipicolinate => 2,3,4,5-Tetrahydrodipicolinate. 2,3,4,5-Tetrahydrodipicolinate + NADP+ + H2O <=> (2S,4S)-4-Hydroxy-2,3,4,5-tetrahydrodipicolinate + NADPH + H+ (R04199, EC 1.17.1.8). Catalysed by 4-hydroxy-tetrahydrodipicolinate reductase: MC45_11160.

## Other genes on the map
MC45_04775: aspartate-semialdehyde dehydrogenase [K00133; EC 1.2.1.11]

## Compounds on the reference map, across all species
S-Adenosyl-L-methionine; Pyruvate; L-Aspartate; Sulfate; L-Arginine; L-Serine; L-Tyrosine; L-Threonine; Adenylyl sulfate; L-Aspartate 4-semialdehyde; Isonocardicin A; 3-(4-Hydroxyphenyl)pyruvate; Nocardicin E; Nocardicin A; 4-Phospho-L-aspartate; (S)-4-Hydroxymandelate; 4-Hydroxyphenylglyoxylate; 2,3,4,5-Tetrahydrodipicolinate; N-Acetyl-L-2-amino-6-oxopimelate; L-4-Hydroxyphenylglycine; SQ 26180; Nocardicin C; Isonocardicin C; Nocardicin G; (2S,4S)-4-Hydroxy-2,3,4,5-tetrahydrodipicolinate; C20911; C20912; C20913; C20914; C20915; C20916; Tabtoxin; Tabtoxinine-beta-lactam; Isotabtoxin; Tabtoxinine-delta-lactam; N1-Acetyl-tabtoxinine-beta-lactam; Sulfazecin; MM 42842; 3alpha-Hydroxy-3-aminoacylmonobactamic acid

## Related pathways
Alanine, aspartate and glutamate metabolism; Glycine, serine and threonine metabolism; Lysine biosynthesis; Phenylalanine, tyrosine and tryptophan biosynthesis
